D-ribose degradation in Streptomyces thermolilacinus SPC6

Class: Carbohydrate metabolism. Proteins placed by automatic annotation (unreviewed entries).

Sub-pathway: D-ribose 5-phosphate from beta-D-ribopyranose
Step 2 of 2: ribokinase (EC 2.7.1.15). Genes: rbsK (J116_021685, A0A1D3DWH3)
  D-ribose + ATP = D-ribose 5-phosphate + ADP + H(+) [RHEA:13697]
